Lipoic acid metabolism - Haemophilus parahaemolyticus
KEGG pathway hpaa00785
Organism: Haemophilus parahaemolyticus (Prokaryotes > Bacteria > other Gammaproteobacteria > Haemophilus)
Derived from the reference map by orthology, which does not show that the pathway is active here.
Class: Metabolism > Metabolism of cofactors and vitamins

## Pyruvate oxidation, pyruvate => acetyl-CoA (module M00307, complete in this genome)
1) Pyruvate + Thiamin diphosphate => 2-(alpha-Hydroxyethyl)thiamine diphosphate. Pyruvate + Thiamin diphosphate <=> 2-(alpha-Hydroxyethyl)thiamine diphosphate + CO2 (R00014, EC 1.2.4.1). Catalysed by pyruvate dehydrogenase E1 component: aceE (E5Q53_01165).
2) 2-(alpha-Hydroxyethyl)thiamine diphosphate + Enzyme N6-(lipoyl)lysine <=> [Dihydrolipoyllysine-residue acetyltransferase] S-acetyldihydrolipoyllysine + Thiamin diphosphate (R03270, EC 1.2.4.1). Catalysed by pyruvate dehydrogenase E1 component: aceE.
3) [Dihydrolipoyllysine-residue acetyltransferase] S-acetyldihydrolipoyllysine => Acetyl-CoA + Enzyme N6-(dihydrolipoyl)lysine. Acetyl-CoA + Enzyme N6-(dihydrolipoyl)lysine <=> CoA + [Dihydrolipoyllysine-residue acetyltransferase] S-acetyldihydrolipoyllysine (R02569, EC 2.3.1.12). Catalysed by pyruvate dehydrogenase E2 component (dihydrolipoyllysine-residue acetyltransferase): aceF (E5Q53_01160).
  Alternative to steps 1-3: Pyruvate => Acetyl-CoA. Pyruvate + CoA + NAD+ <=> Acetyl-CoA + CO2 + NADH + H+ (R00209, EC 1.2.1.104). Catalysed by pyruvate dehydrogenase E1 component: aceE; dihydrolipoyl dehydrogenase: lpdA (E5Q53_01155); pyruvate dehydrogenase E2 component (dihydrolipoyllysine-residue acetyltransferase): aceF.
4) Enzyme N6-(dihydrolipoyl)lysine <=> Enzyme N6-(lipoyl)lysine. Enzyme N6-(dihydrolipoyl)lysine + NAD+ <=> Enzyme N6-(lipoyl)lysine + NADH + H+ (R07618, EC 1.8.1.4). Catalysed by dihydrolipoyl dehydrogenase: lpdA.

## Lipoic acid biosynthesis, plants and bacteria, octanoyl-ACP => dihydrolipoyl-E2/H (module M00881, complete in this genome)
1) Octanoyl-[acp] => [Lipoyl-carrier protein E2]-N6-octanoyl-L-lysine. Octanoyl-[acp] + Lipoyl-carrier protein E2 <=> [Lipoyl-carrier protein E2]-N6-octanoyl-L-lysine + Acyl-carrier protein (R12427, EC 2.3.1.181). Catalysed by lipoyl(octanoyl) transferase: lipB (E5Q53_05805).
2) [Lipoyl-carrier protein E2]-N6-octanoyl-L-lysine => Enzyme N6-(dihydrolipoyl)lysine. [Lipoyl-carrier protein E2]-N6-octanoyl-L-lysine + [Fe-S] cluster scaffold protein carrying a [4Fe-4S]2+ cluster + 2 S-Adenosyl-L-methionine + 2 Reduced [2Fe-2S] ferredoxin + 8 H+ <=> Enzyme N6-(dihydrolipoyl)lysine + [Fe-S] cluster scaffold protein + 2 Hydrogen sulfide + 4 Fe2+ + 2 L-Methionine + 2 5'-Deoxyadenosine + 2 Oxidized [2Fe-2S] ferredoxin (R12423, EC 2.8.1.8). Catalysed by lipoyl synthase: lipA (E5Q53_05810).
3) From the substrate of step 1: Octanoyl-[acp] => [Glycine cleavage system H]-N6-octanoyl-L-lysine. Octanoyl-[acp] + Glycine cleavage system H <=> [Glycine cleavage system H]-N6-octanoyl-L-lysine + Acyl-carrier protein (R12428, EC 2.3.1.181). Catalysed by lipoyl(octanoyl) transferase: lipB.
4) [Glycine cleavage system H]-N6-octanoyl-L-lysine => Dihydrolipoylprotein. [Glycine cleavage system H]-N6-octanoyl-L-lysine + [Fe-S] cluster scaffold protein carrying a [4Fe-4S]2+ cluster + 2 S-Adenosyl-L-methionine + 2 Reduced [2Fe-2S] ferredoxin + 8 H+ <=> Dihydrolipoylprotein + [Fe-S] cluster scaffold protein + 2 Hydrogen sulfide + 4 Fe2+ + 2 L-Methionine + 2 5'-Deoxyadenosine + 2 Oxidized [2Fe-2S] ferredoxin (R12424, EC 2.8.1.8). Catalysed by lipoyl synthase: lipA.

## Further reactions
  Dihydrolipoylprotein <=> Lipoylprotein. Dihydrolipoylprotein + NAD+ <=> Lipoylprotein + NADH + H+ (R03815, EC 1.8.1.4). Catalysed by dihydrolipoyl dehydrogenase: lpdA.
  2-Oxoglutarate + Thiamin diphosphate => 3-Carboxy-1-hydroxypropyl-ThPP. 2-Oxoglutarate + Thiamin diphosphate <=> 3-Carboxy-1-hydroxypropyl-ThPP + CO2 (R00621, EC 1.2.4.2). Catalysed by 2-oxoglutarate dehydrogenase E1 component: sucA (E5Q53_01765).
  3-Carboxy-1-hydroxypropyl-ThPP + Enzyme N6-(lipoyl)lysine <=> [Dihydrolipoyllysine-residue succinyltransferase] S-succinyldihydrolipoyllysine + Thiamin diphosphate (R03316, EC 1.2.4.2). Catalysed by 2-oxoglutarate dehydrogenase E1 component: sucA.
  [Dihydrolipoyllysine-residue succinyltransferase] S-glutaryldihydrolipoyllysine => Enzyme N6-(dihydrolipoyl)lysine + Glutaryl-CoA. Glutaryl-CoA + Enzyme N6-(dihydrolipoyl)lysine <=> CoA + [Dihydrolipoyllysine-residue succinyltransferase] S-glutaryldihydrolipoyllysine (R02571, EC 2.3.1.61). Catalysed by 2-oxoglutarate dehydrogenase E2 component (dihydrolipoamide succinyltransferase): odhB (E5Q53_01770).
  [Dihydrolipoyllysine-residue succinyltransferase] S-succinyldihydrolipoyllysine => Succinyl-CoA + Enzyme N6-(dihydrolipoyl)lysine. Succinyl-CoA + Enzyme N6-(dihydrolipoyl)lysine <=> CoA + [Dihydrolipoyllysine-residue succinyltransferase] S-succinyldihydrolipoyllysine (R02570, EC 2.3.1.61). Catalysed by 2-oxoglutarate dehydrogenase E2 component (dihydrolipoamide succinyltransferase): odhB.

## Modules complete in this genome
  Pyruvate oxidation, pyruvate => acetyl-CoA (M00307)
  Lipoic acid biosynthesis, plants and bacteria, octanoyl-ACP => dihydrolipoyl-E2/H (M00881)
